Nitrogen metabolism - Alexandromys fortis (reed vole)
KEGG pathway mfot00910
Organism: Alexandromys fortis (reed vole) (Eukaryotes > Animals > Mammals > Rodents)
Projected from a reference pathway through KEGG orthologs, so not all of it need apply to this organism.
Class: Metabolism > Energy metabolism

[Reactions]
- Ammonia => Carbamoyl phosphate. 2 ATP + Ammonia + CO2 + H2O <=> 2 ADP + Orthophosphate + Carbamoyl phosphate (R00149, EC 6.3.4.16). Catalysed by carbamoyl-phosphate synthase (ammonia): Cps1 (126508819).
- Ammonia => L-Glutamine. ATP + L-Glutamate + Ammonia <=> ADP + Orthophosphate + L-Glutamine (R00253, EC 6.3.1.2). Catalysed by glutamine synthetase: 126493277, Glul (126497367).
- L-Glutamate <=> Ammonia. L-Glutamate + NAD+ + H2O <=> 2-Oxoglutarate + Ammonia + NADH + H+ (R00243, EC 1.4.1.3). Catalysed by glutamate dehydrogenase (NAD(P)+): Glud1 (126500631).
- L-Glutamate <=> Ammonia. L-Glutamate + NADP+ + H2O <=> 2-Oxoglutarate + Ammonia + NADPH + H+ (R00248, EC 1.4.1.3). Catalysed by glutamate dehydrogenase (NAD(P)+): Glud1.
- CO2 => HCO3-. HCO3- + H+ <=> CO2 + H2O (R10092, EC 4.2.1.1). Catalysed by carbonic anhydrase: 126488974, Ca14 (126490020), Ca12 (126490608), Ca7 (126502852), Ca6 (126508128), Ca9 (126509828), Ca5b (126512726), Ca13 (126513407), Ca1 (126513410), Ca3 (126513411), Ca5a (126515535), Ca8 (126515669); carbonic anhydrase 2: Ca2 (126513412); carbonic anhydrase 4: Ca4 (126487016).
